Phosphatidylglycerol biosynthesis in Acetobacter fabarum

Class: Phospholipid metabolism. Proteins placed by automatic annotation (unreviewed entries).

Sub-pathway: phosphatidylglycerol from CDP-diacylglycerol
Step 2 of 2: phosphatidylglycerophosphatase (EC 3.1.3.27). Genes: B8X00_00230 (A0A269Y0U5)
  a 1,2-diacyl-sn-glycero-3-phospho-(1'-sn-glycero-3'-phosphate) + H2O = a 1,2-diacyl-sn-glycero-3-phospho-(1'-sn-glycerol) + phosphate [RHEA:33751]
